EMBL GEMs Actinomadura latina NBRC 106108: Glycolysis / Gluconeogenesis
Organism: Actinomadura latina NBRC 106108
21 reactions and 36 genes.
The model file names no subsystems; reactions are grouped by the subsystem or pathway that their identifiers have in BiGG, VMH, KEGG or MetaCyc, so a group may be only a fragment of its pathway.

reaction | equation | compartment | EC | gene rule | PMID
Alcohol dehydrogenase (ethanol, NADP) | Ethanol + NADP+ <-> Acetaldehyde + H+ + NADPH | cytosol | 1.1.1.1, 1.1.1.184, 1.1.1.2 | WP_067630661.1 or WP_067635533.1 | -
Enolase | D-Glycerate 2-phosphate <-> H2O + Phosphoenolpyruvate | cytosol | 4.2.1.11 | WP_067632678.1 | -
Pyruvate kinase | ADP + H+ + Phosphoenolpyruvate -> ATP + Pyruvate | cytosol | 2.7.1.40 | WP_067630682.1 or WP_067632419.1 or WP_067636229.1 | -
Pyruvate dehydrogenase | CoA + NAD+ + Pyruvate -> Acetyl-CoA + CO2 + NADH | cytosol | 2.3.1.12 | WP_067631535.1 and WP_067635081.1 and WP_067636300.1 | -
Phosphoenolpyruvate synthase | ATP + H2O + Pyruvate -> AMP + 2 H+ + Phosphoenolpyruvate + Phosphate | cytosol | 2.7.9.2 | WP_067630788.1 or WP_083946573.1 | -
Glucose 6 phosphate isomerase | Beta D glucose 6 phosphate <-> D-Fructose 6-phosphate | cytosol | 5.3.1.9 | WP_067638899.1 | -
Phosphofructokinase | ATP + D-Fructose 6-phosphate -> ADP + D-Fructose 1,6-bisphosphate + H+ | cytosol | 2.7.1.11 | WP_067640624.1 | -
Fructose-bisphosphate aldolase | D-Fructose 1,6-bisphosphate <-> Dihydroxyacetone phosphate + Glyceraldehyde 3-phosphate | cytosol | 4.1.2.13 | WP_067641057.1 | -
Triose-phosphate isomerase | Dihydroxyacetone phosphate <-> Glyceraldehyde 3-phosphate | cytosol | 5.3.1.1 | WP_067638816.1 or WP_067638817.1 | -
Glyceraldehyde-3-phosphate dehydrogenase | Glyceraldehyde 3-phosphate + NAD+ + Phosphate <-> 3-Phospho-D-glyceroyl phosphate + H+ + NADH | cytosol | 1.2.1.59 | WP_067635753.1 or WP_067638814.1 | -
Glyceraldehyde-3-phosphate dehydrogenase (NAD(P)+) (phosphorylating) | 3-Phospho-D-glyceroyl phosphate + H+ + NADPH -> Glyceraldehyde 3-phosphate + NADP+ + Phosphate | cytosol | 1.2.1.59 | WP_067635753.1 | -
Phosphoglycerate kinase | 3-Phospho-D-glycerate + ATP <-> 3-Phospho-D-glyceroyl phosphate + ADP | cytosol | 2.7.2.3 | WP_067638816.1 | -
Fructose-bisphosphatase | D-Fructose 1,6-bisphosphate + H2O -> D-Fructose 6-phosphate + Phosphate | cytosol | 3.1.3.11 | WP_067628063.1 or WP_067632764.1 | -
Glucose-6-phosphate isomerase | D-Glucose 6-phosphate <-> D-Fructose 6-phosphate | cytosol | 5.3.1.9 | WP_067638899.1 or WP_067640708.1 | -
Glycine-cleavage complex | NAD+ + Dihydrolipolprotein -> H+ + NADH + Lipoylprotein | cytosol | 1.8.1.4 | WP_067629783.1 and WP_067632731.1 | -
Hexokinase (D-glucose:ATP) | ATP + D-Glucose -> ADP + D-Glucose 6-phosphate + H+ | cytosol | 2.7.1.2 | WP_067631426.1 or WP_067631899.1 or WP_067632707.1 or WP_067633773.1 or WP_067636579.1 | -
PEPCK re | GTP + Oxaloacetate -> CO2 + GDP + Phosphoenolpyruvate | cytosol | 4.1.1.32 | WP_067630835.1 | -
Phosphoglycerate mutase | D-Glycerate 2-phosphate <-> 3-Phospho-D-glycerate | cytosol | 5.4.2.12 | WP_067632822.1 or WP_067641002.1 or WP_083946555.1 or WP_083946769.1 | -
1,4-alpha-glucan branching enzyme (glycogen -> bglycogen) | Glycogen -> Branching glycogen | cytosol | 2.4.1.18 | WP_067633709.1 | -
Glycogen debranching enzyme (bglycogen -> glycogen) | Branching glycogen -> Glycogen | cytosol | 2.4.1.18 | WP_067635783.1 | -
Glycogen phosphorylase | Glycogen + Phosphate -> D-Glucose 1-phosphate | cytosol | - | WP_067632356.1 or WP_067633709.1 | -